Gluconeogenesis in Kaistella flava (ex Peng et al. 2021)

Class: Carbohydrate biosynthesis. Proteins placed by automatic annotation (unreviewed entries).

Member: glucose-6-phosphate isomerase (EC 5.3.1.9). Genes: pgi (Q73A0000_13350, A0A7M2YCT5), pgi (Q73A0000_16470, A0A7M2YDE5)
  alpha-D-glucose 6-phosphate = beta-D-fructose 6-phosphate [RHEA:11816]
Member: triose-phosphate isomerase (EC 5.3.1.1). Genes: tpiA (Q73A0000_02595, A0A7M2Y6M2)
  D-glyceraldehyde 3-phosphate = dihydroxyacetone phosphate [RHEA:18585]
Member: phosphoenolpyruvate carboxykinase (ATP) (EC 4.1.1.49). Genes: pckA (Q73A0000_11090, A0A7M2Y9N0)
  oxaloacetate + ATP = phosphoenolpyruvate + ADP + CO2 [RHEA:18617]
